Organism: Prauserella isguenensis. Proteins placed by automatic annotation (unreviewed entries).

Sub-pathway: phosphatidylethanolamine from CDP-diacylglycerol
Step 2 of 2: phosphatidylserine decarboxylase (EC 4.1.1.65). Genes: psd (FHS23_001287, A0A839RYQ4)
  a 1,2-diacyl-sn-glycero-3-phospho-L-serine + H(+) = a 1,2-diacyl-sn-glycero-3-phosphoethanolamine + CO2 [RHEA:20828]

Pathway: phosphatidylethanolamine biosynthesis (phospholipid metabolism) in Prauserella isguenensis.
